EMBL GEMs Meiothermus timidus DSM 17022: Anaplerotic Reactions
Organism: Meiothermus timidus DSM 17022
7 reactions and 9 genes.
The model file names no subsystems; reactions are grouped by the subsystem or pathway that their identifiers have in BiGG, VMH, KEGG or MetaCyc, so a group may be only a fragment of its pathway.

1. Isocitrate lyase, EC 4.1.3.1
   Isocitrate => Glyoxylate + Succinate  (cytosol)
   Genes: WP_018467126.1

2. Malate synthase, EC 2.3.3.9
   Acetyl-CoA + Glyoxylate + H2O => CoA + H+ + L-Malate  (cytosol)
   Genes: WP_018466514.1

3. Malic enzyme (NAD), EC 1.1.1.39
   L-Malate + NAD+ => CO2 + NADH + Pyruvate  (cytosol)
   Genes: WP_018466408.1

4. Inorganic diphosphatase, EC 3.6.1.1
   H2O + Diphosphate => H+ + 2 Phosphate  (cytosol)
   Genes: WP_018464943.1 or WP_018466740.1 or WP_018467493.1 or WP_018467594.1

5. Inorganic triphosphatase, EC 3.6.1.25
   H2O + Inorganic triphosphate => H+ + Phosphate + Diphosphate  (cytosol)
   Genes: WP_018466740.1 or WP_018467594.1

6. Phosphoenolpyruvate carboxylase, EC 4.1.1.31
   CO2 + H2O + Phosphoenolpyruvate => H+ + Oxaloacetate + Phosphate  (cytosol)
   Genes: WP_018467373.1

7. Phosphoenolpyruvate carboxykinase, EC 4.1.1.49
   ATP + Oxaloacetate => ADP + CO2 + Phosphoenolpyruvate  (cytosol)
   Genes: WP_018467229.1

Genes: WP_018467126.1, WP_018466514.1, WP_018466408.1, WP_018464943.1, WP_018466740.1, WP_018467493.1, WP_018467594.1, WP_018467373.1, WP_018467229.1